MapMan bin: DNA damage response > homologous recombination repair (HR) > BRCA1-BARD1 DNA-damage response heterodimer > component BRCA1/BARD1
Species: Tarenaya hassleriana
Database: MapMan bin assignment (PLAZA 5.0)
Identifier: 14.3.1.1
Parent bin: DNA damage response > homologous recombination repair (HR) > BRCA1-BARD1 DNA-damage response heterodimer

Genes assigned to this bin (3):
- THA.LOC104801137
- THA.LOC104812328
- THA.LOC104810458
